Organism: Amylibacter IMCC11727, genome GCF_029854195.1 (Alphaproteobacteria); 9 of 12 orthologous groups of one pathway present.

- CpaA, Flp/Tad pilus assembly peptidase CpaA/TadV (COG4960): QBD29_RS05375 (WP_280100288.1, 167 aa)
- CpaB, Flp/Tad pilus assembly protein CpaB/RcpC (COG3745): QBD29_RS05420 (WP_280100297.1, 275 aa)
- CpaC, Flp/Tad pilus assembly secretin CpaC/RcpA (COG4964): QBD29_RS05415 (WP_280100296.1, 472 aa)
- CpaE, Flp/Tad pilus assembly ATPase CpaE/TadZ, contains N-terminal REC/TadZ_N domain (COG4963): QBD29_RS05405 (WP_280100294.1, 409 aa)
- CpaF, Flp/Tad pilus assembly ATPase CpaF/TadA (COG4962): QBD29_RS05400 (WP_280100293.1, 486 aa)
- TadB, Flp/Tad pilus assembly platform protein TadB (COG4965): QBD29_RS05395 (WP_280100292.1, 320 aa)
- TadC, Flp/Tad pilus assembly platform protein TadC (COG2064): QBD29_RS05390 (WP_280100291.1, 327 aa)
- TadD, Flp/Tad pilus assembly pilotin TadD, contains TPR repeats (COG5010): QBD29_RS05380 (WP_280100289.1, 285 aa), QBD29_RS05385 (WP_280100290.1, 207 aa), QBD29_RS09095 (WP_280097778.1, 177 aa), QBD29_RS16305 (WP_280099138.1, 571 aa)
- TadE, Flp/Tad pilus assembly protein TadE/TadG (TadG includes C-terminal von Willebrand factor A (vWFA) domain) (COG4961): QBD29_RS04580 (WP_280100137.1, 273 aa), QBD29_RS15795 (WP_280099042.1, 526 aa), QBD29_RS17165 (WP_280099298.1, 180 aa), QBD29_RS17170 (WP_280099299.1, 185 aa)
Not found in this genome: Flp (COG3847), RcpB (COG6008), TadF (COG6007)

Pathway or system: Flp/Tad pili.
